# Fatty acid biosynthesis - Paraprevotella clara
KEGG pathway pclr00061
Organism: Paraprevotella clara (Prokaryotes > Bacteria > Bacteroidota > Paraprevotella)
Projected from a reference pathway through KEGG orthologs, so not all of it need apply to this organism.
Class: Metabolism > Lipid metabolism

Fatty acid biosynthesis, elongation (module M00083, complete in this genome):
Step 1: Acetyl-[acyl-carrier protein] + Malonyl-[acyl-carrier protein] => Acetoacetyl-[acp]. Acetyl-[acyl-carrier protein] + Malonyl-[acyl-carrier protein] <=> Acetoacetyl-[acp] + CO2 + Acyl-carrier protein (R04355, EC 2.3.1.179, 2.3.1.41). Catalysed by 3-oxoacyl-[acyl-carrier-protein] synthase I: fabB (PC1C4_19750); 3-oxoacyl-[acyl-carrier-protein] synthase II: PC1C4_05210.
Step 2: Acetoacetyl-[acp] <=> (3R)-3-Hydroxybutanoyl-[acyl-carrier protein]. (3R)-3-Hydroxybutanoyl-[acyl-carrier protein] + NADP+ <=> Acetoacetyl-[acp] + NADPH + H+ (R04533, EC 1.1.1.100). Catalysed by 3-oxoacyl-[acyl-carrier protein] reductase: PC1C4_05550, PC1C4_19800.
Step 3: (3R)-3-Hydroxybutanoyl-[acyl-carrier protein] <=> But-2-enoyl-[acyl-carrier protein]. (3R)-3-Hydroxybutanoyl-[acyl-carrier protein] <=> But-2-enoyl-[acyl-carrier protein] + H2O (R04428, EC 4.2.1.59). Catalysed by UDP-3-O-[3-hydroxymyristoyl] N-acetylglucosamine deacetylase / 3-hydroxyacyl-[acyl-carrier-protein] dehydratase: lpxC_fabZ (PC1C4_29590).
Step 4: But-2-enoyl-[acyl-carrier protein] <=> Butyryl-[acp]. Butyryl-[acp] + NAD+ <=> But-2-enoyl-[acyl-carrier protein] + NADH + H+ (R04429, EC 1.3.1.9). Catalysed by enoyl-[acyl-carrier protein] reductase I: PC1C4_19630; enoyl-[acyl-carrier protein] reductase II: PC1C4_24950. Alternatively: Butyryl-[acp] + NADP+ <=> But-2-enoyl-[acyl-carrier protein] + NADPH + H+ (R04430, EC 1.3.1.10). Catalysed by enoyl-[acyl-carrier protein] reductase I: PC1C4_19630.
Step 5: Butyryl-[acp] + Malonyl-[acyl-carrier protein] => 3-Oxohexanoyl-[acp]. Butyryl-[acp] + Malonyl-[acyl-carrier protein] <=> 3-Oxohexanoyl-[acp] + CO2 + Acyl-carrier protein (R04952, EC 2.3.1.179, 2.3.1.41). Catalysed by 3-oxoacyl-[acyl-carrier-protein] synthase I: fabB; 3-oxoacyl-[acyl-carrier-protein] synthase II: PC1C4_05210.
Step 6: 3-Oxohexanoyl-[acp] <=> (3R)-3-Hydroxyhexanoyl-[acyl-carrier protein]. (3R)-3-Hydroxyhexanoyl-[acyl-carrier protein] + NADP+ <=> 3-Oxohexanoyl-[acp] + NADPH + H+ (R04953, EC 1.1.1.100). Catalysed by 3-oxoacyl-[acyl-carrier protein] reductase: PC1C4_05550, PC1C4_19800.
Step 7: (3R)-3-Hydroxyhexanoyl-[acyl-carrier protein] <=> trans-Hex-2-enoyl-[acp]. (3R)-3-Hydroxyhexanoyl-[acyl-carrier protein] <=> trans-Hex-2-enoyl-[acp] + H2O (R04954, EC 4.2.1.59). Catalysed by UDP-3-O-[3-hydroxymyristoyl] N-acetylglucosamine deacetylase / 3-hydroxyacyl-[acyl-carrier-protein] dehydratase: lpxC_fabZ.
Step 8: trans-Hex-2-enoyl-[acp] <=> Hexanoyl-[acp]. Hexanoyl-[acp] + NAD+ <=> trans-Hex-2-enoyl-[acp] + NADH + H+ (R04955, EC 1.3.1.9). Catalysed by enoyl-[acyl-carrier protein] reductase I: PC1C4_19630; enoyl-[acyl-carrier protein] reductase II: PC1C4_24950. Alternatively: Hexanoyl-[acp] + NADP+ <=> trans-Hex-2-enoyl-[acp] + NADPH + H+ (R04956, EC 1.3.1.10). Catalysed by enoyl-[acyl-carrier protein] reductase I: PC1C4_19630.
Step 9: Hexanoyl-[acp] + Malonyl-[acyl-carrier protein] => 3-Oxooctanoyl-[acp]. Hexanoyl-[acp] + Malonyl-[acyl-carrier protein] <=> 3-Oxooctanoyl-[acp] + CO2 + Acyl-carrier protein (R04957, EC 2.3.1.179, 2.3.1.41). Catalysed by 3-oxoacyl-[acyl-carrier-protein] synthase I: fabB; 3-oxoacyl-[acyl-carrier-protein] synthase II: PC1C4_05210.
Step 10: 3-Oxooctanoyl-[acp] <=> (3R)-3-Hydroxyoctanoyl-[acyl-carrier protein]. (3R)-3-Hydroxyoctanoyl-[acyl-carrier protein] + NADP+ <=> 3-Oxooctanoyl-[acp] + NADPH + H+ (R04536, EC 1.1.1.100). Catalysed by 3-oxoacyl-[acyl-carrier protein] reductase: PC1C4_05550, PC1C4_19800.
Step 11: (3R)-3-Hydroxyoctanoyl-[acyl-carrier protein] <=> trans-Oct-2-enoyl-[acp]. (3R)-3-Hydroxyoctanoyl-[acyl-carrier protein] <=> trans-Oct-2-enoyl-[acp] + H2O (R04537, EC 4.2.1.59). Catalysed by UDP-3-O-[3-hydroxymyristoyl] N-acetylglucosamine deacetylase / 3-hydroxyacyl-[acyl-carrier-protein] dehydratase: lpxC_fabZ.
Step 12: trans-Oct-2-enoyl-[acp] <=> Octanoyl-[acp]. Octanoyl-[acp] + NAD+ <=> trans-Oct-2-enoyl-[acp] + NADH + H+ (R04958, EC 1.3.1.9). Catalysed by enoyl-[acyl-carrier protein] reductase I: PC1C4_19630; enoyl-[acyl-carrier protein] reductase II: PC1C4_24950. Alternatively: Octanoyl-[acp] + NADP+ <=> trans-Oct-2-enoyl-[acp] + NADPH + H+ (R04959, EC 1.3.1.10). Catalysed by enoyl-[acyl-carrier protein] reductase I: PC1C4_19630.
Step 13: Octanoyl-[acp] + Malonyl-[acyl-carrier protein] => 3-Oxodecanoyl-[acp]. Octanoyl-[acp] + Malonyl-[acyl-carrier protein] <=> 3-Oxodecanoyl-[acp] + CO2 + Acyl-carrier protein (R04960, EC 2.3.1.179, 2.3.1.41). Catalysed by 3-oxoacyl-[acyl-carrier-protein] synthase I: fabB; 3-oxoacyl-[acyl-carrier-protein] synthase II: PC1C4_05210.
Step 14: 3-Oxodecanoyl-[acp] <=> (3R)-3-Hydroxydecanoyl-[acyl-carrier protein]. (3R)-3-Hydroxydecanoyl-[acyl-carrier protein] + NADP+ <=> 3-Oxodecanoyl-[acp] + NADPH (R04534, EC 1.1.1.100). Catalysed by 3-oxoacyl-[acyl-carrier protein] reductase: PC1C4_05550, PC1C4_19800.
Step 15: (3R)-3-Hydroxydecanoyl-[acyl-carrier protein] <=> trans-Dec-2-enoyl-[acp]. (3R)-3-Hydroxydecanoyl-[acyl-carrier protein] <=> trans-Dec-2-enoyl-[acp] + H2O (R04535, EC 4.2.1.59). Catalysed by UDP-3-O-[3-hydroxymyristoyl] N-acetylglucosamine deacetylase / 3-hydroxyacyl-[acyl-carrier-protein] dehydratase: lpxC_fabZ.
Step 16: trans-Dec-2-enoyl-[acp] <=> Decanoyl-[acp]. Decanoyl-[acp] + NAD+ <=> trans-Dec-2-enoyl-[acp] + NADH + H+ (R04961, EC 1.3.1.9). Catalysed by enoyl-[acyl-carrier protein] reductase I: PC1C4_19630; enoyl-[acyl-carrier protein] reductase II: PC1C4_24950. Alternatively: Decanoyl-[acp] + NADP+ <=> trans-Dec-2-enoyl-[acp] + NADPH + H+ (R04962, EC 1.3.1.10). Catalysed by enoyl-[acyl-carrier protein] reductase I: PC1C4_19630.
Step 17: Decanoyl-[acp] + Malonyl-[acyl-carrier protein] => 3-Oxododecanoyl-[acp]. Decanoyl-[acp] + Malonyl-[acyl-carrier protein] <=> 3-Oxododecanoyl-[acp] + CO2 + Acyl-carrier protein (R04963, EC 2.3.1.179, 2.3.1.41). Catalysed by 3-oxoacyl-[acyl-carrier-protein] synthase I: fabB; 3-oxoacyl-[acyl-carrier-protein] synthase II: PC1C4_05210.
Step 18: 3-Oxododecanoyl-[acp] <=> (3R)-3-Hydroxydodecanoyl-[acyl-carrier protein]. (3R)-3-Hydroxydodecanoyl-[acyl-carrier protein] + NADP+ <=> 3-Oxododecanoyl-[acp] + NADPH + H+ (R04964, EC 1.1.1.100). Catalysed by 3-oxoacyl-[acyl-carrier protein] reductase: PC1C4_05550, PC1C4_19800.
Step 19: (3R)-3-Hydroxydodecanoyl-[acyl-carrier protein] <=> trans-Dodec-2-enoyl-[acp]. (3R)-3-Hydroxydodecanoyl-[acyl-carrier protein] <=> trans-Dodec-2-enoyl-[acp] + H2O (R04965, EC 4.2.1.59). Catalysed by UDP-3-O-[3-hydroxymyristoyl] N-acetylglucosamine deacetylase / 3-hydroxyacyl-[acyl-carrier-protein] dehydratase: lpxC_fabZ.
Step 20: trans-Dodec-2-enoyl-[acp] <=> Dodecanoyl-[acyl-carrier protein]. Dodecanoyl-[acyl-carrier protein] + NAD+ <=> trans-Dodec-2-enoyl-[acp] + NADH + H+ (R04724, EC 1.3.1.9). Catalysed by enoyl-[acyl-carrier protein] reductase I: PC1C4_19630; enoyl-[acyl-carrier protein] reductase II: PC1C4_24950. Alternatively: Dodecanoyl-[acyl-carrier protein] + NADP+ <=> trans-Dodec-2-enoyl-[acp] + NADPH + H+ (R04725, EC 1.3.1.10). Catalysed by enoyl-[acyl-carrier protein] reductase I: PC1C4_19630.
Step 21: Dodecanoyl-[acyl-carrier protein] + Malonyl-[acyl-carrier protein] => 3-Oxotetradecanoyl-[acp]. Dodecanoyl-[acyl-carrier protein] + Malonyl-[acyl-carrier protein] <=> 3-Oxotetradecanoyl-[acp] + CO2 + Acyl-carrier protein (R04726, EC 2.3.1.179, 2.3.1.41). Catalysed by 3-oxoacyl-[acyl-carrier-protein] synthase I: fabB; 3-oxoacyl-[acyl-carrier-protein] synthase II: PC1C4_05210.
Step 22: 3-Oxotetradecanoyl-[acp] <=> (3R)-3-Hydroxytetradecanoyl-[acyl-carrier protein]. (3R)-3-Hydroxytetradecanoyl-[acyl-carrier protein] + NADP+ <=> 3-Oxotetradecanoyl-[acp] + NADPH + H+ (R04566, EC 1.1.1.100). Catalysed by 3-oxoacyl-[acyl-carrier protein] reductase: PC1C4_05550, PC1C4_19800.
Step 23: (3R)-3-Hydroxytetradecanoyl-[acyl-carrier protein] <=> trans-Tetradec-2-enoyl-[acp]. (3R)-3-Hydroxytetradecanoyl-[acyl-carrier protein] <=> trans-Tetradec-2-enoyl-[acp] + H2O (R04568, EC 4.2.1.59). Catalysed by UDP-3-O-[3-hydroxymyristoyl] N-acetylglucosamine deacetylase / 3-hydroxyacyl-[acyl-carrier-protein] dehydratase: lpxC_fabZ.
Step 24: trans-Tetradec-2-enoyl-[acp] <=> Tetradecanoyl-[acp]. Tetradecanoyl-[acp] + NAD+ <=> trans-Tetradec-2-enoyl-[acp] + NADH + H+ (R04966, EC 1.3.1.9). Catalysed by enoyl-[acyl-carrier protein] reductase I: PC1C4_19630; enoyl-[acyl-carrier protein] reductase II: PC1C4_24950. Alternatively: Tetradecanoyl-[acp] + NADP+ <=> trans-Tetradec-2-enoyl-[acp] + NADPH + H+ (R04967, EC 1.3.1.10). Catalysed by enoyl-[acyl-carrier protein] reductase I: PC1C4_19630.
Step 25: Tetradecanoyl-[acp] + Malonyl-[acyl-carrier protein] => 3-Oxohexadecanoyl-[acp]. Tetradecanoyl-[acp] + Malonyl-[acyl-carrier protein] <=> 3-Oxohexadecanoyl-[acp] + CO2 + Acyl-carrier protein (R04968, EC 2.3.1.179, 2.3.1.41). Catalysed by 3-oxoacyl-[acyl-carrier-protein] synthase I: fabB; 3-oxoacyl-[acyl-carrier-protein] synthase II: PC1C4_05210.
Step 26: 3-Oxohexadecanoyl-[acp] <=> (3R)-3-Hydroxypalmitoyl-[acyl-carrier protein]. (3R)-3-Hydroxypalmitoyl-[acyl-carrier protein] + NADP+ <=> 3-Oxohexadecanoyl-[acp] + NADPH + H+ (R04543, EC 1.1.1.100). Catalysed by 3-oxoacyl-[acyl-carrier protein] reductase: PC1C4_05550, PC1C4_19800.
Step 27: (3R)-3-Hydroxypalmitoyl-[acyl-carrier protein] <=> trans-Hexadec-2-enoyl-[acp]. (3R)-3-Hydroxypalmitoyl-[acyl-carrier protein] <=> trans-Hexadec-2-enoyl-[acp] + H2O (R04544, EC 4.2.1.59). Catalysed by UDP-3-O-[3-hydroxymyristoyl] N-acetylglucosamine deacetylase / 3-hydroxyacyl-[acyl-carrier-protein] dehydratase: lpxC_fabZ.
Step 28: trans-Hexadec-2-enoyl-[acp] <=> Hexadecanoyl-[acp]. Hexadecanoyl-[acp] + NAD+ <=> trans-Hexadec-2-enoyl-[acp] + NADH + H+ (R04969, EC 1.3.1.9). Catalysed by enoyl-[acyl-carrier protein] reductase I: PC1C4_19630; enoyl-[acyl-carrier protein] reductase II: PC1C4_24950. Alternatively: Hexadecanoyl-[acp] + NADP+ <=> trans-Hexadec-2-enoyl-[acp] + NADPH + H+ (R04970, EC 1.3.1.10). Catalysed by enoyl-[acyl-carrier protein] reductase I: PC1C4_19630.

Fatty acid biosynthesis, initiation (module M00082, partly present):
Step 1: Acetyl-CoA <=> Malonyl-CoA. ATP + Acetyl-CoA + HCO3- <=> ADP + Orthophosphate + Malonyl-CoA (R00742, EC 6.4.1.2). Catalysed by acetyl-CoA carboxylase, biotin carboxylase subunit: PC1C4_25130.
Step 2: Malonyl-CoA => Malonyl-[acyl-carrier protein]. Malonyl-CoA + Acyl-carrier protein <=> CoA + Malonyl-[acyl-carrier protein] (R01626, EC 2.3.1.39). Catalysed by [acyl-carrier-protein] S-malonyltransferase: PC1C4_22950.
Step 3: From the substrate of step 1: Acetyl-CoA => Acetyl-[acyl-carrier protein]. Reaction R01624. No gene is listed for this step.
Step 4: Acetyl-[acyl-carrier protein] + Malonyl-[acyl-carrier protein] => Acetoacetyl-[acp]. Reaction R04355 (fabB, PC1C4_05210), as in step 1 of module M00083.
Alternative to steps 3-4: Acetyl-CoA + Malonyl-[acyl-carrier protein] => Acetoacetyl-[acp]. Acetyl-CoA + Malonyl-[acyl-carrier protein] <=> Acetoacetyl-[acp] + CoA + CO2 (R10707, EC 2.3.1.180). Catalysed by 3-oxoacyl-[acyl-carrier-protein] synthase III: fabH (PC1C4_00930), fabHB (PC1C4_05930), darB (PC1C4_05970).

Further reactions:
Hexadecanoic acid => Palmitoyl-CoA. ATP + Hexadecanoic acid + CoA <=> AMP + Palmitoyl-CoA + Diphosphate (R01280, EC 6.2.1.3). Catalysed by long-chain-fatty-acid---CoA ligase: PC1C4_08510, PC1C4_18540, PC1C4_25950.
Acyl-[acyl-carrier protein] + Malonyl-[acyl-carrier protein] => 3-Oxoacyl-[acyl-carrier protein]. Acyl-[acyl-carrier protein] + Malonyl-[acyl-carrier protein] <=> 3-Oxoacyl-[acyl-carrier protein] + CO2 + Acyl-carrier protein (R02768, EC 2.3.1.179, 2.3.1.41). Catalysed by 3-oxoacyl-[acyl-carrier-protein] synthase I: fabB; 3-oxoacyl-[acyl-carrier-protein] synthase II: PC1C4_05210.
3-Oxoacyl-[acyl-carrier protein] <=> (3R)-3-Hydroxyacyl-[acyl-carrier protein]. (3R)-3-Hydroxyacyl-[acyl-carrier protein] + NADP+ <=> 3-Oxoacyl-[acyl-carrier protein] + NADPH + H+ (R02767, EC 1.1.1.100). Catalysed by 3-oxoacyl-[acyl-carrier protein] reductase: PC1C4_05550, PC1C4_19800.
(3R)-3-Hydroxyacyl-[acyl-carrier protein] <=> trans-2,3-Dehydroacyl-[acyl-carrier protein]. (3R)-3-Hydroxyacyl-[acyl-carrier protein] <=> trans-2,3-Dehydroacyl-[acyl-carrier protein] + H2O (R10208, EC 4.2.1.59). Catalysed by UDP-3-O-[3-hydroxymyristoyl] N-acetylglucosamine deacetylase / 3-hydroxyacyl-[acyl-carrier-protein] dehydratase: lpxC_fabZ.
trans-2,3-Dehydroacyl-[acyl-carrier protein] <=> Acyl-[acyl-carrier protein]. Acyl-[acyl-carrier protein] + NAD+ <=> trans-2,3-Dehydroacyl-[acyl-carrier protein] + NADH + H+ (R01403, EC 1.3.1.9). Catalysed by enoyl-[acyl-carrier protein] reductase I: PC1C4_19630; enoyl-[acyl-carrier protein] reductase II: PC1C4_24950.
trans-2,3-Dehydroacyl-[acyl-carrier protein] <=> Acyl-[acyl-carrier protein]. Acyl-[acyl-carrier protein] + NADP+ <=> trans-2,3-Dehydroacyl-[acyl-carrier protein] + NADPH + H+ (R01404, EC 1.3.1.10). Catalysed by enoyl-[acyl-carrier protein] reductase I: PC1C4_19630.
Hexadecanoyl-[acp] + Malonyl-[acyl-carrier protein] => 3-Oxostearoyl-[acp]. Hexadecanoyl-[acp] + Malonyl-[acyl-carrier protein] <=> 3-Oxostearoyl-[acp] + Acyl-carrier protein + CO2 (R07762, EC 2.3.1.179, 2.3.1.41). Catalysed by 3-oxoacyl-[acyl-carrier-protein] synthase I: fabB; 3-oxoacyl-[acyl-carrier-protein] synthase II: PC1C4_05210.
3-Oxostearoyl-[acp] <=> (3R)-3-Hydroxyoctadecanoyl-[acyl-carrier protein]. 3-Oxostearoyl-[acp] + NADPH + H+ <=> (3R)-3-Hydroxyoctadecanoyl-[acyl-carrier protein] + NADP+ (R07763, EC 1.1.1.100). Catalysed by 3-oxoacyl-[acyl-carrier protein] reductase: PC1C4_05550, PC1C4_19800.
(2E)-Octadecenoyl-[acp] <=> Octadecanoyl-[acyl-carrier protein]. (2E)-Octadecenoyl-[acp] + NADH + H+ <=> Octadecanoyl-[acyl-carrier protein] + NAD+ (R07765, EC 1.3.1.9). Catalysed by enoyl-[acyl-carrier protein] reductase I: PC1C4_19630; enoyl-[acyl-carrier protein] reductase II: PC1C4_24950.
Long-chain fatty acid => Long-chain acyl-CoA. ATP + Long-chain fatty acid + CoA <=> AMP + Diphosphate + Long-chain acyl-CoA (R00390, EC 6.2.1.3). Catalysed by long-chain-fatty-acid---CoA ligase: PC1C4_08510, PC1C4_18540, PC1C4_25950.

Other genes on the map:
acpP (PC1C4_05200): acyl carrier protein [K02078]
PC1C4_19760: hypothetical protein [K02078]

Modules complete in this genome:
beta-Oxidation, acyl-CoA synthesis (M00086)
Fatty acid biosynthesis, elongation (M00083)
